One subsystem of Gut microbiome atlas model msp_1091, a genome-scale metabolic model of unclassified Evtepia (metagenomic species pangenome msp_1091): 9 reactions.
The model file names no subsystems; reactions are grouped by the subsystem or pathway that their identifiers have in BiGG, VMH, KEGG or MetaCyc, so a group may be only a fragment of its pathway.

reaction | equation | compartment | EC | gene rule | PMID
Glycerol:NAD+ oxidoreductase | NADH + H+ + D-Glyceraldehyde → NAD + Glycerol | cytosol | 1.1.1.1, 1.1.1.2, 1.1.1.21, 1.1.1.72 | - | -
Glycerol:NADP+ oxidoreductase | NADPH + H+ + D-Glyceraldehyde → NADP + Glycerol | cytosol | 1.1.1.1, 1.1.1.2, 1.1.1.21, 1.1.1.72 | - | -
Glycerol-ester acylhydrolase | H2O + Glyceride → Carboxylic acid + H+ + Glycerol | cytosol | 3.1.1.23, 3.1.1.79 | - | -
D-Glyceraldehyde:NAD+ oxidoreductase | H2O + NAD + D-Glyceraldehyde → NADH + 2 H+ + Glycerate | cytosol | 1.2.1.3 | - | -
acyl-CoA:sn-glycerol-3-phosphate 1-O-acyltransferase | Glycerol-3-phosphate + Acyl-CoA → CoA + 1-Acyl-sn-glycerol 3-phosphate | cytosol | 2.3.1.15 | - | -
ATP:1,2-diacylglycerol 3-phosphotransferase | ATP + 1,2-Diacyl-sn-glycerol → ADP + 1,2-diacyl-sn-glycerol 3-phosphate | cytosol | 2.7.1.107 | - | -
UDPglucose:1,2-diacylglycerol 3-D-glucosyltransferase | UDP-glucose + 1,2-Diacyl-sn-glycerol ⇌ UDP + Glcbeta1->3acyl2Gro | cytosol | 2.4.1.157 | - | -
Diglucosyl diacylglycerol synthase | UDP-glucose + Glcbeta1->3acyl2Gro ⇌ UDP + Diglucosyl-diacylglycerol | cytosol | 2.4.1.- | - | -
Phosphatidylglycerol:membrane-derived-oligosaccharide-D-glucose | Phosphatidylglycerol + Diglucosyl-diacylglycerol ⇌ 1,2-Diacyl-sn-glycerol + Glycerophosphoglycoglycerolipid | cytosol | 2.7.8.20 | - | -

Subsystem: Glycerolipid metabolism